Organism: Mycobacterium timonense. Proteins placed by automatic annotation (unreviewed entries).

Sub-pathway: FMN from riboflavin (ATP route)
Step 1 of 1: riboflavin kinase (EC 2.7.1.26); FAD synthase (EC 2.7.7.2). Genes: ribF (MTIM_27550, A0A7I9Z7L8)
  riboflavin + ATP = FMN + ADP + H(+) [RHEA:14357]
  FMN + ATP + H(+) = FAD + diphosphate [RHEA:17237]

Pathway: FMN biosynthesis (cofactor biosynthesis) in Mycobacterium timonense.
